Pathway: Fatty acid biosynthesis - Pseudomonas putida DOT-T1E
KEGG pathway ppx00061
Organism: Pseudomonas putida DOT-T1E (Prokaryotes > Bacteria > other Gammaproteobacteria > Pseudomonas)
Genes are placed on KEGG's reference pathway by orthology. The organism may not use every step.
Class: Metabolism > Lipid metabolism

Fatty acid biosynthesis, elongation (module M00083, complete in this genome):
Step 1: Acetyl-[acyl-carrier protein] + Malonyl-[acyl-carrier protein] => Acetoacetyl-[acp]. Acetyl-[acyl-carrier protein] + Malonyl-[acyl-carrier protein] <=> Acetoacetyl-[acp] + CO2 + Acyl-carrier protein (R04355, EC 2.3.1.179, 2.3.1.41). Catalysed by 3-oxoacyl-[acyl-carrier-protein] synthase I: fabB (T1E_2383); 3-oxoacyl-[acyl-carrier-protein] synthase II: fabF (T1E_1295).
Step 2: Acetoacetyl-[acp] <=> (3R)-3-Hydroxybutanoyl-[acyl-carrier protein]. (3R)-3-Hydroxybutanoyl-[acyl-carrier protein] + NADP+ <=> Acetoacetyl-[acp] + NADPH + H+ (R04533, EC 1.1.1.100). Catalysed by 3-oxoacyl-[acyl-carrier protein] reductase: T1E_2038, T1E_2039, T1E_3752, ywfH (T1E_3372), fabG (T1E_1293), yjgI (T1E_0936), T1E_5702.
Step 3: (3R)-3-Hydroxybutanoyl-[acyl-carrier protein] <=> But-2-enoyl-[acyl-carrier protein]. (3R)-3-Hydroxybutanoyl-[acyl-carrier protein] <=> But-2-enoyl-[acyl-carrier protein] + H2O (R04428, EC 4.2.1.59). Catalysed by 3-hydroxyacyl-[acyl-carrier protein] dehydratase / trans-2-decenoyl-[acyl-carrier protein] isomerase: fabA (T1E_2382); 3-hydroxyacyl-[acyl-carrier-protein] dehydratase: fabZ (T1E_4953).
Step 4: But-2-enoyl-[acyl-carrier protein] <=> Butyryl-[acp]. Butyryl-[acp] + NAD+ <=> But-2-enoyl-[acyl-carrier protein] + NADH + H+ (R04429, EC 1.3.1.9). Catalysed by enoyl-[acyl-carrier protein] reductase / trans-2-enoyl-CoA reductase (NAD+): T1E_1542.
Step 5: Butyryl-[acp] + Malonyl-[acyl-carrier protein] => 3-Oxohexanoyl-[acp]. Butyryl-[acp] + Malonyl-[acyl-carrier protein] <=> 3-Oxohexanoyl-[acp] + CO2 + Acyl-carrier protein (R04952, EC 2.3.1.179, 2.3.1.41). Catalysed by 3-oxoacyl-[acyl-carrier-protein] synthase I: fabB; 3-oxoacyl-[acyl-carrier-protein] synthase II: fabF.
Step 6: 3-Oxohexanoyl-[acp] <=> (3R)-3-Hydroxyhexanoyl-[acyl-carrier protein]. (3R)-3-Hydroxyhexanoyl-[acyl-carrier protein] + NADP+ <=> 3-Oxohexanoyl-[acp] + NADPH + H+ (R04953, EC 1.1.1.100). Catalysed by 3-oxoacyl-[acyl-carrier protein] reductase: T1E_2038, T1E_2039, T1E_3752, ywfH, fabG, yjgI, T1E_5702.
Step 7: (3R)-3-Hydroxyhexanoyl-[acyl-carrier protein] <=> trans-Hex-2-enoyl-[acp]. (3R)-3-Hydroxyhexanoyl-[acyl-carrier protein] <=> trans-Hex-2-enoyl-[acp] + H2O (R04954, EC 4.2.1.59). Catalysed by 3-hydroxyacyl-[acyl-carrier protein] dehydratase / trans-2-decenoyl-[acyl-carrier protein] isomerase: fabA; 3-hydroxyacyl-[acyl-carrier-protein] dehydratase: fabZ.
Step 8: trans-Hex-2-enoyl-[acp] <=> Hexanoyl-[acp]. Hexanoyl-[acp] + NAD+ <=> trans-Hex-2-enoyl-[acp] + NADH + H+ (R04955, EC 1.3.1.9). Catalysed by enoyl-[acyl-carrier protein] reductase / trans-2-enoyl-CoA reductase (NAD+): T1E_1542.
Step 9: Hexanoyl-[acp] + Malonyl-[acyl-carrier protein] => 3-Oxooctanoyl-[acp]. Hexanoyl-[acp] + Malonyl-[acyl-carrier protein] <=> 3-Oxooctanoyl-[acp] + CO2 + Acyl-carrier protein (R04957, EC 2.3.1.179, 2.3.1.41). Catalysed by 3-oxoacyl-[acyl-carrier-protein] synthase I: fabB; 3-oxoacyl-[acyl-carrier-protein] synthase II: fabF.
Step 10: 3-Oxooctanoyl-[acp] <=> (3R)-3-Hydroxyoctanoyl-[acyl-carrier protein]. (3R)-3-Hydroxyoctanoyl-[acyl-carrier protein] + NADP+ <=> 3-Oxooctanoyl-[acp] + NADPH + H+ (R04536, EC 1.1.1.100). Catalysed by 3-oxoacyl-[acyl-carrier protein] reductase: T1E_2038, T1E_2039, T1E_3752, ywfH, fabG, yjgI, T1E_5702.
Step 11: (3R)-3-Hydroxyoctanoyl-[acyl-carrier protein] <=> trans-Oct-2-enoyl-[acp]. (3R)-3-Hydroxyoctanoyl-[acyl-carrier protein] <=> trans-Oct-2-enoyl-[acp] + H2O (R04537, EC 4.2.1.59). Catalysed by 3-hydroxyacyl-[acyl-carrier protein] dehydratase / trans-2-decenoyl-[acyl-carrier protein] isomerase: fabA; 3-hydroxyacyl-[acyl-carrier-protein] dehydratase: fabZ.
Step 12: trans-Oct-2-enoyl-[acp] <=> Octanoyl-[acp]. Octanoyl-[acp] + NAD+ <=> trans-Oct-2-enoyl-[acp] + NADH + H+ (R04958, EC 1.3.1.9). Catalysed by enoyl-[acyl-carrier protein] reductase / trans-2-enoyl-CoA reductase (NAD+): T1E_1542.
Step 13: Octanoyl-[acp] + Malonyl-[acyl-carrier protein] => 3-Oxodecanoyl-[acp]. Octanoyl-[acp] + Malonyl-[acyl-carrier protein] <=> 3-Oxodecanoyl-[acp] + CO2 + Acyl-carrier protein (R04960, EC 2.3.1.179, 2.3.1.41). Catalysed by 3-oxoacyl-[acyl-carrier-protein] synthase I: fabB; 3-oxoacyl-[acyl-carrier-protein] synthase II: fabF.
Step 14: 3-Oxodecanoyl-[acp] <=> (3R)-3-Hydroxydecanoyl-[acyl-carrier protein]. (3R)-3-Hydroxydecanoyl-[acyl-carrier protein] + NADP+ <=> 3-Oxodecanoyl-[acp] + NADPH (R04534, EC 1.1.1.100). Catalysed by 3-oxoacyl-[acyl-carrier protein] reductase: T1E_2038, T1E_2039, T1E_3752, ywfH, fabG, yjgI, T1E_5702.
Step 15: (3R)-3-Hydroxydecanoyl-[acyl-carrier protein] <=> trans-Dec-2-enoyl-[acp]. (3R)-3-Hydroxydecanoyl-[acyl-carrier protein] <=> trans-Dec-2-enoyl-[acp] + H2O (R04535, EC 4.2.1.59). Catalysed by 3-hydroxyacyl-[acyl-carrier protein] dehydratase / trans-2-decenoyl-[acyl-carrier protein] isomerase: fabA; 3-hydroxyacyl-[acyl-carrier-protein] dehydratase: fabZ.
Step 16: trans-Dec-2-enoyl-[acp] <=> Decanoyl-[acp]. Decanoyl-[acp] + NAD+ <=> trans-Dec-2-enoyl-[acp] + NADH + H+ (R04961, EC 1.3.1.9). Catalysed by enoyl-[acyl-carrier protein] reductase / trans-2-enoyl-CoA reductase (NAD+): T1E_1542.
Step 17: Decanoyl-[acp] + Malonyl-[acyl-carrier protein] => 3-Oxododecanoyl-[acp]. Decanoyl-[acp] + Malonyl-[acyl-carrier protein] <=> 3-Oxododecanoyl-[acp] + CO2 + Acyl-carrier protein (R04963, EC 2.3.1.179, 2.3.1.41). Catalysed by 3-oxoacyl-[acyl-carrier-protein] synthase I: fabB; 3-oxoacyl-[acyl-carrier-protein] synthase II: fabF.
Step 18: 3-Oxododecanoyl-[acp] <=> (3R)-3-Hydroxydodecanoyl-[acyl-carrier protein]. (3R)-3-Hydroxydodecanoyl-[acyl-carrier protein] + NADP+ <=> 3-Oxododecanoyl-[acp] + NADPH + H+ (R04964, EC 1.1.1.100). Catalysed by 3-oxoacyl-[acyl-carrier protein] reductase: T1E_2038, T1E_2039, T1E_3752, ywfH, fabG, yjgI, T1E_5702.
Step 19: (3R)-3-Hydroxydodecanoyl-[acyl-carrier protein] <=> trans-Dodec-2-enoyl-[acp]. (3R)-3-Hydroxydodecanoyl-[acyl-carrier protein] <=> trans-Dodec-2-enoyl-[acp] + H2O (R04965, EC 4.2.1.59). Catalysed by 3-hydroxyacyl-[acyl-carrier protein] dehydratase / trans-2-decenoyl-[acyl-carrier protein] isomerase: fabA; 3-hydroxyacyl-[acyl-carrier-protein] dehydratase: fabZ.
Step 20: trans-Dodec-2-enoyl-[acp] <=> Dodecanoyl-[acyl-carrier protein]. Dodecanoyl-[acyl-carrier protein] + NAD+ <=> trans-Dodec-2-enoyl-[acp] + NADH + H+ (R04724, EC 1.3.1.9). Catalysed by enoyl-[acyl-carrier protein] reductase / trans-2-enoyl-CoA reductase (NAD+): T1E_1542.
Step 21: Dodecanoyl-[acyl-carrier protein] + Malonyl-[acyl-carrier protein] => 3-Oxotetradecanoyl-[acp]. Dodecanoyl-[acyl-carrier protein] + Malonyl-[acyl-carrier protein] <=> 3-Oxotetradecanoyl-[acp] + CO2 + Acyl-carrier protein (R04726, EC 2.3.1.179, 2.3.1.41). Catalysed by 3-oxoacyl-[acyl-carrier-protein] synthase I: fabB; 3-oxoacyl-[acyl-carrier-protein] synthase II: fabF.
Step 22: 3-Oxotetradecanoyl-[acp] <=> (3R)-3-Hydroxytetradecanoyl-[acyl-carrier protein]. (3R)-3-Hydroxytetradecanoyl-[acyl-carrier protein] + NADP+ <=> 3-Oxotetradecanoyl-[acp] + NADPH + H+ (R04566, EC 1.1.1.100). Catalysed by 3-oxoacyl-[acyl-carrier protein] reductase: T1E_2038, T1E_2039, T1E_3752, ywfH, fabG, yjgI, T1E_5702.
Step 23: (3R)-3-Hydroxytetradecanoyl-[acyl-carrier protein] <=> trans-Tetradec-2-enoyl-[acp]. (3R)-3-Hydroxytetradecanoyl-[acyl-carrier protein] <=> trans-Tetradec-2-enoyl-[acp] + H2O (R04568, EC 4.2.1.59). Catalysed by 3-hydroxyacyl-[acyl-carrier protein] dehydratase / trans-2-decenoyl-[acyl-carrier protein] isomerase: fabA; 3-hydroxyacyl-[acyl-carrier-protein] dehydratase: fabZ.
Step 24: trans-Tetradec-2-enoyl-[acp] <=> Tetradecanoyl-[acp]. Tetradecanoyl-[acp] + NAD+ <=> trans-Tetradec-2-enoyl-[acp] + NADH + H+ (R04966, EC 1.3.1.9). Catalysed by enoyl-[acyl-carrier protein] reductase / trans-2-enoyl-CoA reductase (NAD+): T1E_1542.
Step 25: Tetradecanoyl-[acp] + Malonyl-[acyl-carrier protein] => 3-Oxohexadecanoyl-[acp]. Tetradecanoyl-[acp] + Malonyl-[acyl-carrier protein] <=> 3-Oxohexadecanoyl-[acp] + CO2 + Acyl-carrier protein (R04968, EC 2.3.1.179, 2.3.1.41). Catalysed by 3-oxoacyl-[acyl-carrier-protein] synthase I: fabB; 3-oxoacyl-[acyl-carrier-protein] synthase II: fabF.
Step 26: 3-Oxohexadecanoyl-[acp] <=> (3R)-3-Hydroxypalmitoyl-[acyl-carrier protein]. (3R)-3-Hydroxypalmitoyl-[acyl-carrier protein] + NADP+ <=> 3-Oxohexadecanoyl-[acp] + NADPH + H+ (R04543, EC 1.1.1.100). Catalysed by 3-oxoacyl-[acyl-carrier protein] reductase: T1E_2038, T1E_2039, T1E_3752, ywfH, fabG, yjgI, T1E_5702.
Step 27: (3R)-3-Hydroxypalmitoyl-[acyl-carrier protein] <=> trans-Hexadec-2-enoyl-[acp]. (3R)-3-Hydroxypalmitoyl-[acyl-carrier protein] <=> trans-Hexadec-2-enoyl-[acp] + H2O (R04544, EC 4.2.1.59). Catalysed by 3-hydroxyacyl-[acyl-carrier protein] dehydratase / trans-2-decenoyl-[acyl-carrier protein] isomerase: fabA; 3-hydroxyacyl-[acyl-carrier-protein] dehydratase: fabZ.
Step 28: trans-Hexadec-2-enoyl-[acp] <=> Hexadecanoyl-[acp]. Hexadecanoyl-[acp] + NAD+ <=> trans-Hexadec-2-enoyl-[acp] + NADH + H+ (R04969, EC 1.3.1.9). Catalysed by enoyl-[acyl-carrier protein] reductase / trans-2-enoyl-CoA reductase (NAD+): T1E_1542.

Fatty acid biosynthesis, initiation (module M00082, complete in this genome):
Step 1: Acetyl-CoA <=> Malonyl-CoA. ATP + Acetyl-CoA + HCO3- <=> ADP + Orthophosphate + Malonyl-CoA (R00742, EC 6.4.1.2). Catalysed by acetyl-CoA carboxylase, biotin carboxylase subunit: accC (T1E_3726); acetyl-CoA carboxylase carboxyl transferase subunit alpha: accA (T1E_4958); acetyl-CoA carboxylase carboxyl transferase subunit beta: T1E_0492; acetyl-CoA carboxylase biotin carboxyl carrier protein: accB (T1E_3727).
Step 2: Malonyl-CoA => Malonyl-[acyl-carrier protein]. Malonyl-CoA + Acyl-carrier protein <=> CoA + Malonyl-[acyl-carrier protein] (R01626, EC 2.3.1.39). Catalysed by [acyl-carrier-protein] S-malonyltransferase: fabD (T1E_1292).
Step 3: From the substrate of step 1: Acetyl-CoA => Acetyl-[acyl-carrier protein]. Reaction R01624. No gene is listed for this step.
Step 4: Acetyl-[acyl-carrier protein] + Malonyl-[acyl-carrier protein] => Acetoacetyl-[acp]. Reaction R04355 (fabB, fabF), as in step 1 of module M00083.
  Alternative to steps 3-4: Acetyl-CoA + Malonyl-[acyl-carrier protein] => Acetoacetyl-[acp]. Acetyl-CoA + Malonyl-[acyl-carrier protein] <=> Acetoacetyl-[acp] + CoA + CO2 (R10707, EC 2.3.1.180). Catalysed by 3-oxoacyl-[acyl-carrier-protein] synthase III: fabH (T1E_2346).

Further reactions:
  Hexadecanoic acid => Palmitoyl-CoA. ATP + Hexadecanoic acid + CoA <=> AMP + Palmitoyl-CoA + Diphosphate (R01280, EC 6.2.1.3). Catalysed by long-chain-fatty-acid---CoA ligase: fadD (T1E_3093), T1E_3094.
  Acyl-[acyl-carrier protein] + Malonyl-[acyl-carrier protein] => 3-Oxoacyl-[acyl-carrier protein]. Acyl-[acyl-carrier protein] + Malonyl-[acyl-carrier protein] <=> 3-Oxoacyl-[acyl-carrier protein] + CO2 + Acyl-carrier protein (R02768, EC 2.3.1.179, 2.3.1.41). Catalysed by 3-oxoacyl-[acyl-carrier-protein] synthase I: fabB; 3-oxoacyl-[acyl-carrier-protein] synthase II: fabF.
  3-Oxoacyl-[acyl-carrier protein] <=> (3R)-3-Hydroxyacyl-[acyl-carrier protein]. (3R)-3-Hydroxyacyl-[acyl-carrier protein] + NADP+ <=> 3-Oxoacyl-[acyl-carrier protein] + NADPH + H+ (R02767, EC 1.1.1.100). Catalysed by 3-oxoacyl-[acyl-carrier protein] reductase: T1E_2038, T1E_2039, T1E_3752, ywfH, fabG, yjgI, T1E_5702.
  (3R)-3-Hydroxyacyl-[acyl-carrier protein] <=> trans-2,3-Dehydroacyl-[acyl-carrier protein]. (3R)-3-Hydroxyacyl-[acyl-carrier protein] <=> trans-2,3-Dehydroacyl-[acyl-carrier protein] + H2O (R10208, EC 4.2.1.59). Catalysed by 3-hydroxyacyl-[acyl-carrier protein] dehydratase / trans-2-decenoyl-[acyl-carrier protein] isomerase: fabA; 3-hydroxyacyl-[acyl-carrier-protein] dehydratase: fabZ.
  trans-2,3-Dehydroacyl-[acyl-carrier protein] <=> Acyl-[acyl-carrier protein]. Acyl-[acyl-carrier protein] + NAD+ <=> trans-2,3-Dehydroacyl-[acyl-carrier protein] + NADH + H+ (R01403, EC 1.3.1.9). Catalysed by enoyl-[acyl-carrier protein] reductase / trans-2-enoyl-CoA reductase (NAD+): T1E_1542.
  Hexadecanoyl-[acp] + Malonyl-[acyl-carrier protein] => 3-Oxostearoyl-[acp]. Hexadecanoyl-[acp] + Malonyl-[acyl-carrier protein] <=> 3-Oxostearoyl-[acp] + Acyl-carrier protein + CO2 (R07762, EC 2.3.1.179, 2.3.1.41). Catalysed by 3-oxoacyl-[acyl-carrier-protein] synthase I: fabB; 3-oxoacyl-[acyl-carrier-protein] synthase II: fabF.
  3-Oxostearoyl-[acp] <=> (3R)-3-Hydroxyoctadecanoyl-[acyl-carrier protein]. 3-Oxostearoyl-[acp] + NADPH + H+ <=> (3R)-3-Hydroxyoctadecanoyl-[acyl-carrier protein] + NADP+ (R07763, EC 1.1.1.100). Catalysed by 3-oxoacyl-[acyl-carrier protein] reductase: T1E_2038, T1E_2039, T1E_3752, ywfH, fabG, yjgI, T1E_5702.
  (3R)-3-Hydroxyoctadecanoyl-[acyl-carrier protein] <=> (2E)-Octadecenoyl-[acp]. (3R)-3-Hydroxyoctadecanoyl-[acyl-carrier protein] <=> (2E)-Octadecenoyl-[acp] + H2O (R07764, EC 2.3.1.-, 4.2.1.-). Catalysed by 3-hydroxyacyl-[acyl-carrier-protein] dehydratase: fabZ.
  trans-Dec-2-enoyl-[acp] <=> cis-Dec-3-enoyl-[acp] (R07639, EC 5.3.3.14). Catalysed by 3-hydroxyacyl-[acyl-carrier protein] dehydratase / trans-2-decenoyl-[acyl-carrier protein] isomerase: fabA.
  Long-chain fatty acid => Long-chain acyl-CoA. ATP + Long-chain fatty acid + CoA <=> AMP + Diphosphate + Long-chain acyl-CoA (R00390, EC 6.2.1.3). Catalysed by long-chain-fatty-acid---CoA ligase: fadD, T1E_3094.

Other genes on the map:
  T1E_1294: acyl carrier protein [K02078]

Modules complete in this genome:
  beta-Oxidation, acyl-CoA synthesis (M00086)
  Fatty acid biosynthesis, initiation (M00082)
  Fatty acid biosynthesis, elongation (M00083)
